# Phenylalanine, tyrosine and tryptophan biosynthesis - Deinococcus maricopensis
KEGG pathway dmr00400
Organism: Deinococcus maricopensis (Prokaryotes > Bacteria > Deinococcota > Deinococcus)
Projected from a reference pathway through KEGG orthologs, so not all of it need apply to this organism.
Class: Metabolism > Amino acid metabolism

[Tryptophan biosynthesis, chorismate => tryptophan (module M00023, complete in this genome)]
1. Chorismate => Anthranilate. Chorismate + Ammonia <=> Anthranilate + Pyruvate + H2O (R00985, EC 4.1.3.27). Catalysed by anthranilate synthase component I: Deima_2198; anthranilate synthase component II: Deima_2197. Alternatively: Chorismate + L-Glutamine <=> Anthranilate + Pyruvate + L-Glutamate (R00986, EC 4.1.3.27). Catalysed by anthranilate synthase component I: Deima_2198; anthranilate synthase component II: Deima_2197.
2. Anthranilate <=> N-(5-Phospho-D-ribosyl)anthranilate. N-(5-Phospho-D-ribosyl)anthranilate + Diphosphate <=> Anthranilate + 5-Phospho-alpha-D-ribose 1-diphosphate (R01073, EC 2.4.2.18). Catalysed by anthranilate phosphoribosyltransferase: Deima_2196.
3. N-(5-Phospho-D-ribosyl)anthranilate <=> 1-(2-Carboxyphenylamino)-1-deoxy-D-ribulose 5-phosphate (R03509, EC 5.3.1.24). Catalysed by phosphoribosylanthranilate isomerase: Deima_0015.
4. 1-(2-Carboxyphenylamino)-1-deoxy-D-ribulose 5-phosphate <=> Indoleglycerol phosphate. 1-(2-Carboxyphenylamino)-1-deoxy-D-ribulose 5-phosphate <=> Indoleglycerol phosphate + CO2 + H2O (R03508, EC 4.1.1.48). Catalysed by indole-3-glycerol phosphate synthase: Deima_1746.
5. Indoleglycerol phosphate <=> L-Tryptophan. L-Serine + Indoleglycerol phosphate <=> L-Tryptophan + D-Glyceraldehyde 3-phosphate + H2O (R02722, EC 4.2.1.20). Catalysed by tryptophan synthase alpha chain: Deima_1849; tryptophan synthase beta chain: Deima_1850.

[Shikimate pathway, phosphoenolpyruvate + erythrose-4P => chorismate (module M00022, partly present)]
1. Phosphoenolpyruvate + D-Erythrose 4-phosphate => 2-Dehydro-3-deoxy-D-arabino-heptonate 7-phosphate. Phosphoenolpyruvate + D-Erythrose 4-phosphate + H2O <=> 2-Dehydro-3-deoxy-D-arabino-heptonate 7-phosphate + Orthophosphate (R01826, EC 2.5.1.54). Catalysed by 3-deoxy-7-phosphoheptulonate synthase: Deima_0186, Deima_1211; 3-deoxy-7-phosphoheptulonate synthase / chorismate mutase: Deima_1191.
2. 2-Dehydro-3-deoxy-D-arabino-heptonate 7-phosphate => 3-Dehydroquinate. 2-Dehydro-3-deoxy-D-arabino-heptonate 7-phosphate <=> 3-Dehydroquinate + Orthophosphate (R03083, EC 4.2.3.4). Catalysed by 3-dehydroquinate synthase: Deima_1537.
3. 3-Dehydroquinate <=> 3-Dehydroshikimate. 3-Dehydroquinate <=> 3-Dehydroshikimate + H2O (R03084, EC 4.2.1.10). Catalysed by 3-dehydroquinate dehydratase II: Deima_1536.
4. 3-Dehydroshikimate <=> Shikimate. Reaction R02413. No gene is listed for this step.
5. Shikimate => Shikimate 3-phosphate. ATP + Shikimate <=> ADP + Shikimate 3-phosphate (R02412, EC 2.7.1.71). Catalysed by shikimate kinase: Deima_1538.
6. Shikimate 3-phosphate <=> 5-O-(1-Carboxyvinyl)-3-phosphoshikimate. Phosphoenolpyruvate + Shikimate 3-phosphate <=> Orthophosphate + 5-O-(1-Carboxyvinyl)-3-phosphoshikimate (R03460, EC 2.5.1.19). Catalysed by 3-phosphoshikimate 1-carboxyvinyltransferase: Deima_0905.
7. 5-O-(1-Carboxyvinyl)-3-phosphoshikimate => Chorismate. 5-O-(1-Carboxyvinyl)-3-phosphoshikimate <=> Chorismate + Orthophosphate (R01714, EC 4.2.3.5). Catalysed by chorismate synthase: Deima_1539.

[Further reactions]
  Chorismate <=> Prephenate (R01715, EC 5.4.99.5). Catalysed by 3-deoxy-7-phosphoheptulonate synthase / chorismate mutase: Deima_1191.
  Prephenate => Phenylpyruvate. Prephenate <=> Phenylpyruvate + H2O + CO2 (R01373, EC 4.2.1.51). Catalysed by prephenate dehydratase: Deima_2010.
  Phenylpyruvate <=> L-Phenylalanine. L-Phenylalanine + 2-Oxoglutarate <=> Phenylpyruvate + L-Glutamate (R00694, EC 2.6.1.1, 2.6.1.9). Catalysed by aspartate aminotransferase: Deima_3079; histidinol-phosphate aminotransferase: Deima_1091, Deima_2094.
  Prephenate <=> 3-(4-Hydroxyphenyl)pyruvate. Prephenate + NAD+ <=> 3-(4-Hydroxyphenyl)pyruvate + CO2 + NADH + H+ (R01728, EC 1.3.1.12). Catalysed by prephenate dehydrogenase: Deima_1963.
  3-(4-Hydroxyphenyl)pyruvate <=> L-Tyrosine. L-Tyrosine + 2-Oxoglutarate <=> 3-(4-Hydroxyphenyl)pyruvate + L-Glutamate (R00734, EC 2.6.1.1, 2.6.1.9). Catalysed by aspartate aminotransferase: Deima_3079; histidinol-phosphate aminotransferase: Deima_1091, Deima_2094.
  L-Arogenate => L-Phenylalanine. L-Arogenate <=> L-Phenylalanine + H2O + CO2 (R00691, EC 4.2.1.51). Catalysed by prephenate dehydratase: Deima_2010.
  Indoleglycerol phosphate <=> Indole. Indoleglycerol phosphate <=> Indole + D-Glyceraldehyde 3-phosphate (R02340, EC 4.2.1.20). Catalysed by tryptophan synthase alpha chain: Deima_1849; tryptophan synthase beta chain: Deima_1850.
  Indole => L-Tryptophan. L-Serine + Indole <=> L-Tryptophan + H2O (R00674, EC 4.2.1.20). Catalysed by tryptophan synthase alpha chain: Deima_1849; tryptophan synthase beta chain: Deima_1850.

[Modules complete in this genome]
  Tryptophan biosynthesis, chorismate => tryptophan (M00023)
